Organism: Thermanaerovibrio acidaminovorans DSM 6589. Proteins placed by automatic annotation (unreviewed entries).

Sub-pathway: 3-deoxy-D-manno-octulosonate from D-ribulose 5-phosphate
Step 2 of 3: 3-deoxy-8-phosphooctulonate synthase (EC 2.5.1.55). Genes: kdsA (Taci_1282, D1B672)
  D-arabinose 5-phosphate + phosphoenolpyruvate + H2O = 3-deoxy-alpha-D-manno-2-octulosonate-8-phosphate + phosphate [RHEA:14053]

Pathway: 3-deoxy-D-manno-octulosonate biosynthesis (carbohydrate biosynthesis) in Thermanaerovibrio acidaminovorans DSM 6589.
